Protein neddylation in Astyanax mexicanus

Class: Protein modification. Proteins placed by automatic annotation (unreviewed entries).

Other members. Genes: ENSAMXG00000002934.2 (W5K5Z1), ENSAMXG00000018098.2 (W5LG82), ENSAMXG00000030717.1 (A0A3B1ILQ4)
